MapMan bin: External stimuli response > temperature > heat response > organellar chaperone (Clp-p/Clp-m)
Species: Miscanthus sinensis
Database: MapMan bin assignment (PLAZA 5.0)
Identifier: 26.4.2.4
Parent bin: External stimuli response > temperature > heat response

Genes assigned to this bin (3):
- Misin01G316300
- Misin07G064300
- Misin02G305500
